# Folate transport and metabolism - Sulfuriferula nivalis
KEGG pathway sniv04981
Organism: Sulfuriferula nivalis (Prokaryotes > Bacteria > Betaproteobacteria > Sulfuriferula)
The steps and any description are KEGG's general ones. This genome's genes are matched to them by orthology.
Only part of this genome's gene assignments is listed here.
Class: Organismal Systems > Digestive system

Genes:
* folA (SFSGTM_24100): dihydrofolate reductase [K00287; EC 1.5.1.3]
* metH (SFSGTM_04610): 5-methyltetrahydrofolate--homocysteine methyltransferase [K00548; EC 2.1.1.13]
* thyA (SFSGTM_10650): thymidylate synthase [K00560; EC 2.1.1.45]
* glyA (SFSGTM_22340): glycine hydroxymethyltransferase [K00600; EC 2.1.2.1]
